Tetrahydrofolate biosynthesis in Actinoplanes missouriensis 431

Class: Cofactor biosynthesis. Proteins placed by automatic annotation (unreviewed entries).

Sub-pathway: 2-amino-4-hydroxy-6-hydroxymethyl-7,8-dihydropteridine diphosphate from 7,8-dihydroneopterin triphosphate
Step 3 of 4: dihydroneopterin aldolase (EC 4.1.2.25). Genes: folB (AMIS_77870, I0HJ20)
  7,8-dihydroneopterin = 6-hydroxymethyl-7,8-dihydropterin + glycolaldehyde [RHEA:10540]
Step 4 of 4: 2-amino-4-hydroxy-6-hydroxymethyldihydropteridine diphosphokinase (EC 2.7.6.3). Genes: folK (AMIS_77860, I0HJ19)
  6-hydroxymethyl-7,8-dihydropterin + ATP = (7,8-dihydropterin-6-yl)methyl diphosphate + AMP + H(+) [RHEA:11412]

Sub-pathway: 7,8-dihydrofolate from 2-amino-4-hydroxy-6-hydroxymethyl-7,8-dihydropteridine diphosphate and 4-aminobenzoate
Step 1 of 2: dihydropteroate synthase (EC 2.5.1.15). Genes: folP (AMIS_77880, I0HJ21)
  (7,8-dihydropterin-6-yl)methyl diphosphate + 4-aminobenzoate = 7,8-dihydropteroate + diphosphate [RHEA:19949]

Sub-pathway: 5,6,7,8-tetrahydrofolate from 7,8-dihydrofolate
Step 1 of 1: dihydrofolate reductase (EC 1.5.1.3). Genes: AMIS_68230 (I0HGA6)
  (6S)-5,6,7,8-tetrahydrofolate + NADP(+) = 7,8-dihydrofolate + NADPH + H(+) [RHEA:15009]

Not placed at a step:
Other members. Genes: AMIS_50270 (I0HB60)
